Pantothenate/CoA biosynthesis in Alkalihalobacillus sp. LMS39

Genome GCF_022812285.1 (Bacilli); 7 of 13 orthologous groups present.

- PanB, Ketopantoate hydroxymethyltransferase (COG0413; EC 2.1.2.11): MM271_RS13735 (WP_243527610.1, 281 aa)
  (6R)-5,10-methylene-5,6,7,8-tetrahydrofolate + 3-methyl-2-oxobutanoate + H2O = 2-dehydropantoate + (6S)-5,6,7,8-tetrahydrofolate
- PanE, Ketopantoate reductase (COG1893; EC 1.1.1.169): MM271_RS17180 (WP_243528496.1, 301 aa)
  (R)-pantoate + NADP(+) = 2-dehydropantoate + NADPH + H(+)
- PanD, Aspartate 1-decarboxylase (COG0853; EC 4.1.1.11): MM271_RS13725 (WP_243527608.1, 127 aa)
  L-aspartate + H(+) = beta-alanine + CO2
- PanC, Pantothenate synthetase (pantoate--beta-alanine ligase, AMP-forming) (COG0414; EC 6.3.2.1): MM271_RS13730 (WP_243527609.1, 279 aa)
  (R)-pantoate + beta-alanine + ATP = (R)-pantothenate + AMP + diphosphate + H(+)
- CoaBC, Phosphopantothenoylcysteine synthetase (COG0452; EC 4.1.1.36;EC 6.3.2.5): MM271_RS16925 (WP_243528410.1, 404 aa)
  N-[(R)-4-phosphopantothenoyl]-L-cysteine + H(+) = (R)-4'-phosphopantetheine + CO2; (R)-4'-phosphopantothenate + L-cysteine + CTP = N-[(R)-4-phosphopantothenoyl]-L-cysteine + CMP + diphosphate + H(+)
- CoaD, Phosphopantetheine adenylyltransferase (COG0669; EC 2.7.7.3): MM271_RS17230 (WP_243528508.1, 160 aa)
  (R)-4'-phosphopantetheine + ATP + H(+) = 3'-dephospho-CoA + diphosphate
- CoaE, Dephospho-CoA kinase (COG0237; EC 2.7.1.24): MM271_RS19795 (WP_243529225.1, 199 aa)
  3'-dephospho-CoA + ATP = ADP + CoA + H(+)
Not found in this genome: GadA (COG0076), aPPS (COG1701), CoaA (COG1072), PanK (COG5146), PoK (COG1829), CAB4 (COG1019)
